A KEGG organism pathway
Organism: Pseudarthrobacter psychrotolerans (Prokaryotes > Bacteria > Actinomycetota > Pseudarthrobacter)
Genes are placed on KEGG's reference pathway by orthology. The organism may not use every step.

[Genes]
- GU243_00985: single-stranded DNA-binding protein [K03111]
- GU243_06045: single-stranded DNA-binding protein [K03111]
- ssb (GU243_16130): single-stranded DNA-binding protein [K03111]
- GU243_23390: single-stranded DNA-binding protein [K03111]
- recO (GU243_04875): DNA repair protein RecO [K03584]
- recR (GU243_19160): recombination protein RecR [K06187]
- recA (GU243_01680): recombinase RecA [K03553]
- polA (GU243_04135): DNA polymerase I [K02335; EC 2.7.7.7]
- ruvA (GU243_05385): Holliday junction branch migration protein RuvA [K03550]
- ruvC (GU243_05390): crossover junction endodeoxyribonuclease RuvC [K01159; EC 3.1.21.10]
- GU243_06545: DEAD/DEAH box helicase [K03655; EC 5.6.2.4]
- dnaE (GU243_02315): DNA polymerase III subunit alpha [K02337; EC 2.7.7.7]
- GU243_15955: DNA polymerase III subunit beta [K02338; EC 2.7.7.7]
- GU243_19165: DNA polymerase III subunit gamma and tau [K02343; EC 2.7.7.7]
- holA (GU243_04965): DNA polymerase III subunit delta [K02340; EC 2.7.7.7]
- GU243_20025: DNA polymerase III subunit delta' [K02341; EC 2.7.7.7]
- GU243_03525: hypothetical protein [K02342; EC 2.7.7.7]
- GU243_06910: exonuclease [K02342; EC 2.7.7.7]
- GU243_07900: 3'-5' exonuclease [K02342; EC 2.7.7.7]

This pathway is Homologous recombination - Pseudarthrobacter psychrotolerans.
KEGG pathway psey03440
Class: Genetic Information Processing > Replication and repair
